Organism: Agromyces intestinalis. Proteins placed by automatic annotation (unreviewed entries).

Member: glucuronate isomerase (EC 5.3.1.12). Genes: uxaC (FLP10_08570, A0A5C1YHE5), uxaC (FLP10_14080, A0A5C1YJU3)
  D-glucuronate = D-fructuronate [RHEA:13049]

Pathway: pentose and glucuronate interconversion (carbohydrate metabolism) in Agromyces intestinalis.
